Organism: Trichophyton rubrum CBS 118892. Proteins placed by automatic annotation (unreviewed entries).

Other members. Genes: TERG_02285 (F2SGG2), TERG_02417 (F2SH10), TERG_01927 (F2SIU3), TERG_02753 (F2SKN4), TERG_02885 (F2SLC2), TERG_04180 (F2SQ31), TERG_05185 (F2SRG8), TERG_05325 (F2SRW3), TERG_06592 (F2SVM0), TERG_07121 (F2SX25), TERG_07180 (F2SX85), TERG_07471 (F2SY12), TERG_07590 (F2SYD4), TERG_08493 (F2T104), TERG_08611 (F2T1C2)

Pathway: protein ubiquitination (protein modification) in Trichophyton rubrum CBS 118892.
